Pentose and glucuronate interconversions - Stutzerimonas kunmingensis
KEGG pathway pkg00040
Organism: Stutzerimonas kunmingensis (Prokaryotes > Bacteria > other Gammaproteobacteria > Stutzerimonas)
The steps and any description are KEGG's general ones. This genome's genes are matched to them by orthology.
Class: Metabolism > Carbohydrate metabolism

Reactions
* D-Xylulose <=> D-Xylulose 5-phosphate. ATP + D-Xylulose <=> ADP + D-Xylulose 5-phosphate (R01639, EC 2.7.1.17). Catalysed by xylulokinase: xylB (LW136_12330).
* D-Glucose 1-phosphate => UDP-glucose. UTP + D-Glucose 1-phosphate <=> Diphosphate + UDP-glucose (R00289, EC 2.7.7.9). Catalysed by UTP--glucose-1-phosphate uridylyltransferase: galU (LW136_11925).
* 2,5-Dioxopentanoate => 2-Oxoglutarate. 2,5-Dioxopentanoate + NAD+ + H2O <=> 2-Oxoglutarate + NADH + H+ (R11768, EC 1.2.1.-). Catalysed by alpha-ketoglutaric semialdehyde dehydrogenase: LW136_01925.
* D-Ribulose 5-phosphate <=> D-Xylulose 5-phosphate (R01529, EC 5.1.3.1). Catalysed by ribulose-phosphate 3-epimerase: rpe (LW136_19010).
